NAD/NADH phosphorylation and dephosphorylation

Organism: Coccomyxa subellipsoidea C-169
Source: CsubellipsoideaCyc 1.0 (computationally predicted pathway/genome database)

Identifier: PWY-5083
Pathway class: NAD Metabolism
Linked pathways: NAD+ -> NAD biosynthesis I (from aspartate)
Evidence: curator inference

Summary:
Supporting evidence for this pathway in Coccomyxa subellipsoidea C-169: This pathway is on the list of Ubiquitous Plant Pathways, which includes pathways that are thought to be present in all or most land plants. 

Summary from MetaCyc:

General Background

The pyridine nucleotides coenzymes NAD and NADP are omnipresent in all living organisms and are involved in a vast amount of reactions with an enormous variety of corresponding enzymes (>17% of all classified enzymes). The majority of these enzymes exhibit absolute stereospecificity, and use the coenzymes as acceptors for a hydride ion (H-) or an equivalent thereof originating from the reaction substrate. In most cases there is a specific interaction between the enzyme and the coenzyme, causing a change in the coenzyme stereochemistry. Based on this fact the pyridine nucleotide coenzymes are sometimes referred to as "cosubstrates" [PMID 3157549].

The dynamics and regulative aspects of both phosphorylation and desphosphorylation of NAD and NADH are not well understood. Whereas the importance of e.g. NAD(H) and NADP(H) is obvious through their close involvement in energy metabolism and reductive biosynthesis, their interconversion and the role of some of the participating enzymes requires further research.

About This Pathway

NAD kinases are found in all organisms indicating a crucial role for this enzyme. The enzymes have been discussed in the context of maintaining a physiological balance of reactive oxygen species (ROS) generated in mitochondria [PMID 15247403], where significant changes in the NADP+/NAD+ ratio are observed upon oxidative stress [PMID 11337409]. On the other side a novel NADH kinase has been identified in Arabidopsis which is not associated with mitochondria and related metabolic processes. This NADH kinase has been discussed in connection with an increased metabolic flexibility of nicotinamide metabolism by uncoupling NADP+ synthesis from the redox status of the corresponding pool. However, further research is required to precisely describe its physiological role in the cell [PMID 15347288].

The interconversion of NAD+ to NAD(H) can be performed by two enzymes that are included in this pathway, the NAD(P) transhydrogenase (E.C. 1.6.1.1) where another pyridine nucleotide redox carrier is the acceptor of the hydride ion [PMID 10548498], and the NADH-ubiquinone oxidoreductase (E.C. 1.6.5.3), (also referred to as complex I), which couples oxidation of NAD(H) to the reduction of ubiquinone (and vice versa) [PMID 12837548].

The hydrolysis of NADP and NADPH in plants is carried out by corresponding phosphatases in dependence on the plant developmental stages and metabolic requirements. The NADP phosphatase activity correlates with the dormancy state of Avena sativa caryopses being involved in the maintenance of steady ratios of NADP and NADPH during seed imbibition, in spite of likewise increased NAD kinase activities [PMID 10944152].

While all of the processes and reactions mentioned so far are universal, the last two enzymes in this pathway have been described only in certain eukaryotic organisms. NADH kinase has been described only in green plants and several yeast species [PMID 15347288, 642063, 642066], and NADPH phosphatase was described only in Zea mays [PMID 16658848].

Reactions in order:
1. NAD+ + NADPH => NADH + NADP+ (EC 1.6.1.2, 1.6.1.3, 1.6.1.1; PYRNUTRANSHYDROGEN-RXN)
   no enzyme is linked to this step in the database
   follows step 3
2. NAD+ + ATP => H+ + NADP+ + ADP (EC 2.7.1.23; NAD-KIN-RXN)
   enzyme: NAD kinase, encoded by 63074, 49005; evidence: computational
   follows step 3
3. NADP+ + H2O => NAD+ + phosphate (EC 3.1.3.2, 3.1.3.1; RXN-5822)
   no enzyme is linked to this step in the database
   follows step 1
4. 4 H+ [out] + NAD+ [in] + a ubiquinol <=> NADH [in] + 5 H+ [in] + a ubiquinone (EC 1.6.5.3; NADH-DEHYDROG-A-RXN)
   enzyme: NADH:ubiquinone oxidoreductase (H+-transporting), encoded by 52265, 10967, 67501, 17250, 53289, 18421, 25259, 40238, 32258, 21172, 53064, 22252, 52404, 25314, 32079, 53265, 7241, 53665, 24641, 13424, 52584; evidence: computational
5. NADH + ATP => H+ + NADPH + ADP (EC 2.7.1.86; NADH-KINASE-RXN)
   no enzyme is linked to this step in the database
   follows step 6
6. NADPH + H2O => NADH + phosphate (EC 3.1.3; RXN-7703)
   no enzyme is linked to this step in the database
   follows step 4

Genes (23): 63074, 49005, 52265, 10967, 67501, 17250, 53289, 18421, 25259, 40238, 32258, 21172, 53064, 22252, 52404, 25314, 32079, 53265, 7241, 53665, 24641, 13424, 52584
